One subsystem of EMBL GEMs Serinicoccus profundi MCCC 1A05965, a genome-scale metabolic model of Serinicoccus profundi MCCC 1A05965: 3 reactions and 2 genes.
The model file names no subsystems; reactions are grouped by the subsystem or pathway that their identifiers have in BiGG, VMH, KEGG or MetaCyc, so a group may be only a fragment of its pathway.

1. Allantoinase, EC 3.5.2.5
   Allantoin + H2O → Allantoate + H+  (cytosol)
   Genes: WP_010146946.1

2. Carbamate kinase, EC 2.7.2.2
   ATP + CO2 + Ammonium ⇌ ADP + Carbamoyl phosphate + 2 H+  (cytosol)
   Genes: WP_010146222.1

3. Ureidoglycolate hydrolase, EC 3.5.3.19
   2 H+ + H2O + (-)-Ureidoglycolate → CO2 + Glyoxylate + 2 Ammonium  (cytosol)

Genes: WP_010146946.1, WP_010146222.1

Subsystem: Nitrogen metabolism